Galactose metabolism - Helicobacter pullorum
KEGG pathway hpul00052
Organism: Helicobacter pullorum (Prokaryotes > Bacteria > Campylobacterota > Helicobacter)
Derived from the reference map by orthology, which does not show that the pathway is active here.
Only part of this genome's gene assignments is listed here.
Class: Metabolism > Carbohydrate metabolism

[Reactions]
- UDP-alpha-D-galactose <=> UDP-glucose. UDP-glucose <=> UDP-alpha-D-galactose (R00291, EC 5.1.3.2). Catalysed by UDP-glucose 4-epimerase: galE (NCTC13154_01577).
- D-Glucose 1-phosphate <=> UDP-glucose. UTP + D-Glucose 1-phosphate <=> Diphosphate + UDP-glucose (R00289, EC 2.7.7.9). Catalysed by UTP--glucose-1-phosphate uridylyltransferase: gtaB_2 (NCTC13154_01440).
- D-Glucose 1-phosphate <=> alpha-D-Glucose 6-phosphate (R00959, EC 5.4.2.2). Catalysed by phosphomannomutase / phosphoglucomutase: glmM_1 (NCTC13154_00673).
